Protein lipoylation via exogenous pathway in Priestia koreensis

Class: Protein modification. Proteins placed by automatic annotation (unreviewed entries).

Sub-pathway: protein N(6)-(lipoyl)lysine from lipoate
Step 1 of 2: lipoate--protein ligase (EC 6.3.1.20). Genes: AMD01_00245 (A0A0M0LGQ6)
  L-lysyl-[lipoyl-carrier protein] + (R)-lipoate + ATP = N(6)-[(R)-lipoyl]-L-lysyl-[lipoyl-carrier protein] + AMP + diphosphate + H(+) [RHEA:49288]
